Disease: nonsyndromic aplasia cutis congenita
Species: Mus musculus
Database: Rat Genome Database disease ontology annotations
Description: A skin disease characterized by localized areas of missing skin that resemble ulcers or oopen wounds in new borns and that has material basis in heterozygous mutation in the BMS1 gene on chromosome 10q11.
Identifier: DOID:0080661
Synonyms: BMS1-RELATED CONDITION
Parent terms: is a ectodermal dysplasia
Evidence codes: ISO sequence orthology

Genes annotated directly (1):
- Bms1 (BMS1, ribosome biogenesis factor): ISO from OMIM; ISO from ClinVar PMID:25741868
